9601 (GEMsforTrophicLevels): Sulfur metabolism
Organism: Pongo abelii
10 reactions and 10 genes.

1. HMR_3861, EC 2.6.1.1
   3-sulfinoalanine + AKG + H+ -> 3-sulfinylpyruvic acid + glutamate  (cytosol)
   Genes: GOT1

2. HMR_3851
   3-sulfinylpyruvic acid + H2O -> H+ + pyruvate + sulfite  (cytosol)

3. HMR_3866
   3-sulfinylpyruvic acid + H2O -> H+ + pyruvate + sulfite  (mitochondria)

4. Histamine N-Methyltransferase (HMR_3915), EC 2.1.1.8
   SAM + THF -> 5-methyl-THF + SAH  (cytosol)
   Genes: HNMT

5. HMR_4187, EC 3.1.3.7
   H2O + PAPS -> adenylyl sulfate + Pi  (cytosol)
   Genes: BPNT1 or BPNT2
   Evidence: PMID 10224133

6. HMR_4188
   2 H+ + 4 NADPH + PAPS -> activated sulphur + 3 H2O + 4 NADP+ + PAP  (cytosol)

7. HMR_4084, EC 3.1.3.7
   H2O + PAP -> AMP + Pi  (cytosol)
   Genes: BPNT1 or BPNT2
   Evidence: PMID 10224133

8. S-Adenosyl-L-Methionine:Sarcosine N-Methyltransferase (HMR_4701), EC 1.5.8.4
   dimethylglycine + H+ + SAH -> SAM + sarcosine  (cytosol)
   Genes: DMGDH or SARDH

9. HMR_4840, EC 1.1.1.50
   H2O + H2S2O3 -> 2 H+ + H2S + sulfate  (cytosol)
   Genes: AKR1C4

10. HMR_4842, EC 1.2.1.5
   SAM -> activated methyl group + SAH  (cytosol)
   Genes: ALDH3B1 or ALDH1A3 or ALDH3A1